67827.25 (emmamglass/ProbioticsAndWomensHealth): Phenylalanine metabolism
Organism: Citrobacter werkmanii
27 reactions and 41 genes.
The model file names no subsystems; reactions are grouped by the subsystem or pathway that their identifiers have in BiGG, VMH, KEGG or MetaCyc, so a group may be only a fragment of its pathway.
Gene identifiers with a prefix, such as cfd:CFNIH1_03635, appear to be sequence matches in KEGG and can belong to other species.

1. 3-Hydroxyadipyl-Coa Dehydrogenase, EC 1.1.1.157, 1.1.1.35
   (3S)-3-Hydroxyadipyl-CoA + NAD <-> 3-Oxoadipyl-CoA + NADH + H+  (cytosol)
   Genes: cfd:CFNIH1_03635 or cie:AN232_12145 or cie:AN232_17930

2. Succinyl-CoA:acetyl-CoA C-acyltransferase, EC 2.3.1.-, 2.3.1.16, 2.3.1.174
   Acetyl-CoA + Succinyl-CoA <-> 3-Oxoadipyl-CoA + CoA  (cytosol)
   Genes: cfd:CFNIH1_03640 or cfd:CFNIH1_23225

3. 2,3-Dehydroadipyl-Coa Hydratase, EC 4.2.1.17
   (3S)-3-Hydroxyadipyl-CoA <-> 5-Carboxy-2-pentenoyl-CoA + H2O  (cytosol)
   Genes: cfd:CFNIH1_03635 or cie:AN232_12145 or dex:HWD60_13890

4. N-Benzoylglycine amidohydrolase, EC 3.5.1.32
   Hippurate + H2O <-> Benzoate + Glycine  (cytosol)
   Genes: ara:Arad_9070 or raa:Q7S_14435 or rhr:CKA34_23265

5. trans-Cinnamate,NADH:oxygen oxidoreductase (2,3-hydroxylating), EC 1.14.12.19
   (E)-Cinnamate + NADH + O2 + H+ -> cis-3-(3-Carboxyethenyl)-3,5-cyclohexadiene-1,2-diol + NAD  (cytosol)
   Genes: cfd:CFNIH1_24135 or cfd:CFNIH1_24125 or cie:AN232_10835 or cie:AN232_10850

6. (2E)-3-(Cis-5,6-Dihydroxycyclohexa-1,3-Dien-1-Yl)Prop-2-Enoate:Nad+ Oxidoreductase, EC 1.3.1.87
   NAD + cis-3-(3-Carboxyethenyl)-3,5-cyclohexadiene-1,2-diol -> 2,3-dihydroxicinnamic acid + NADH + H+  (cytosol)
   Genes: cie:AN232_10840

7. 2,3-dihydroxycinnamate 1,2-dioxygenase, EC 1.13.11.16
   O2 + 2,3-dihydroxicinnamic acid -> 2-Hydroxy-6-ketononatrienedioate + H+  (cytosol)
   Genes: cfd:CFNIH1_11835

8. 2-hydroxy-6-ketononotrienedioate hydrolase, EC 3.7.1.-, 3.7.1.14
   2-Hydroxy-6-ketononatrienedioate + H2O -> Oxopent-4-enoate + H+ + Fumarate  (cytosol)
   Genes: cie:AN232_24620

9. 2-oxopent-4-enoate hydratase, EC 4.2.1.80
   Oxopent-4-enoate + H2O <-> 4-Hydroxy-2-oxovalerate  (cytosol)
   Genes: cie:AN232_24615

10. 4-Hydroxy-2-Oxopentanoate Pyruvate-Lyase (Acetaldehyde-Forming), EC 4.1.3.39
   Pyruvate + Acetaldehyde <-> 4-Hydroxy-2-oxovalerate  (cytosol)
   Genes: cie:AN232_24605

11. Phenylalanine Transaminase, EC 2.6.1.1, 2.6.1.5, 2.6.1.57
   L-Glutamate + Phenylpyruvate <-> 2-Oxoglutarate + L-Phenylalanine  (cytosol)
   Genes: cie:AN232_13820 or cie:AN232_21760 or cfd:CFNIH1_07935

12. L-Phenylalanine:Oxygen Oxidoreductase (Decarboxylating), EC 1.11.1.21, 1.11.1.7, 1.13.12.9
   O2 + L-Phenylalanine -> 2-Phenylacetamide + H2O + CO2  (cytosol)
   Genes: cfd:CFNIH1_07350

13. 2-phenylacetamide amidohydrolase, EC 3.5.1.4
   H2O + H+ + 2-Phenylacetamide <-> PACT + NH3  (cytosol)
   Genes: lagg:B0E33_10030 or vei:Veis_0353

14. Phenylacetate-Coa Ligase, EC 6.2.1.30
   ATP + CoA + PACT -> PPi + AMP + 2 H+ + Phenylacetyl-CoA  (cytosol)
   Genes: dba:Dbac_1405 or dov:DSCO28_35770 or dalk:DSCA_28400 or dwd:DSCW_47150

15. Phenylacetyl-Coa:Oxygen Oxidoreductase (1,2-Epoxidizing), EC 1.14.13.149
   O2 + Phenylacetyl-CoA + NADPH + H+ -> 2-(1,2-Epoxy-1,2-dihydrophenyl)acetyl-CoA + H2O + NADP  (cytosol)
   Genes: sdv:BN159_7595 or wfu:AXE80_01435 or pob:LPB03_08155

16. phenylacetyl-CoA:quinone oxidoreductase, EC 1.17.5.1
   2 Chinone + H2O + Phenylacetyl-CoA <-> Phenylglyoxylyl-CoA + 2 Quinol  (cytosol)
   Genes: eba:ebA5395 or azd:CDA09_15515 or rpd:RPD_1508

17. phenylglyoxylyl-CoA hydrolase, EC 3.1.2.25
   H2O + Phenylglyoxylyl-CoA -> CoA + H+ + Benzoylformate  (cytosol)
   Genes: eba:ebA5395 or azd:CDA09_15515 or rpd:RPD_1508

18. L-Phenylalanine Carboxy-Lyase (Phenylethylamine-Forming), EC 4.1.1.28, 4.1.1.53
   L-Phenylalanine + H+ -> Phenethylamine + CO2  (cytosol)
   Genes: mag:amb2852

19. Acetaldehyde Dehydrogenase (Acetylating), EC 1.2.1.10
   NAD + CoA + Acetaldehyde <-> NADH + Acetyl-CoA + H+  (cytosol)
   Genes: cfd:CFNIH1_23680 or cfd:CFNIH1_11850 or cfd:CFNIH1_19375

20. 3-(3-Hydroxyphenyl)Propanoate,Nadh:Oxygen Oxidoreductase (2-Hydroxylating), EC 1.14.13.127
   Dihydro-3-coumaric acid + NADH + O2 + H+ -> 2,3-Dihydroxyphenylpropanoate + H2O + NAD  (cytosol)
   Genes: cfd:CFNIH1_11830

21. 2,3-dihydroxypheylpropionate 1,2-dioxygenase, EC 1.13.11.16
   O2 + 2,3-Dihydroxyphenylpropanoate -> H+ + 2-Hydroxy-6-oxonona-2,4-diene-1,9-dioate  (cytosol)
   Genes: cfd:CFNIH1_11835

22. 2-Hydroxy-6-Oxonona-2,4-Diene-1,9-Dioate Succinylhydrolase, EC 3.7.1.-, 3.7.1.14
   2-Hydroxy-6-oxonona-2,4-diene-1,9-dioate + H2O -> Succinate + H+ + Oxopent-4-enoate  (cytosol)
   Genes: cie:AN232_24620

23. (2E)-3-(3-Hydroxyphenyl)Prop-2-Enoate,Nadh:Oxygen Oxidoreductase (2-Hydroxylating), EC 1.14.13.127
   3-Coumaric acid + NADH + O2 + H+ -> 2,3-dihydroxicinnamic acid + H2O + NAD  (cytosol)
   Genes: cfd:CFNIH1_11830

24. Phenylpropanoate:NAD+ delta2-oxidoreductase, EC 1.3.1.31
   NADH + H+ + (E)-Cinnamate <-> Phenylpropanoate + NAD  (cytosol)
   Genes: tep:TepRe1_1798

25. 3-phenylpropanoate,NADH:oxygen oxidoreductase (2,3-hydroxylating), EC 1.14.12.19
   Phenylpropanoate + NADH + O2 + H+ -> cis-3-(3-carboxyethyl)-3,5-cyclohexadiene-1,2-diol + NAD  (cytosol)
   Genes: cfd:CFNIH1_24135 or cfd:CFNIH1_24125 or cie:AN232_10835 or cie:AN232_10850

26. 3-(Cis-5,6-Dihydroxycyclohexa-1,3-Dien-1-Yl)Propanoate:Nad+ Oxidoreductase, EC 1.3.1.87
   NAD + cis-3-(3-carboxyethyl)-3,5-cyclohexadiene-1,2-diol -> NADH + H+ + 2,3-Dihydroxyphenylpropanoate  (cytosol)
   Genes: cie:AN232_10840

27. Caffeoyl-CoA O-methyltransferase, EC 2.1.1.104
   Caffeoyl-CoA + S-Adenosyl-L-methionine <-> Feruloyl-CoA + S-Adenosyl-homocysteine + H+  (cytosol)
   Genes: cfi:Celf_0311

Genes: sdv:BN159_7595, wfu:AXE80_01435, pob:LPB03_08155, cfd:CFNIH1_03635, cie:AN232_12145, cie:AN232_17930, dex:HWD60_13890, ara:Arad_9070, raa:Q7S_14435, rhr:CKA34_23265, cie:AN232_24620, cfd:CFNIH1_24135, cfd:CFNIH1_24125, cie:AN232_10835, cie:AN232_10850, cfd:CFNIH1_07350, cfd:CFNIH1_03640, cfd:CFNIH1_23225, cie:AN232_13820, cie:AN232_21760, cfd:CFNIH1_07935, lagg:B0E33_10030, vei:Veis_0353, eba:ebA5395, azd:CDA09_15515, rpd:RPD_1508, cfd:CFNIH1_23680, cfd:CFNIH1_11850, cfd:CFNIH1_19375, mag:amb2852, cfd:CFNIH1_11830, dba:Dbac_1405, dov:DSCO28_35770, dalk:DSCA_28400, dwd:DSCW_47150, tep:TepRe1_1798, cie:AN232_24615, cie:AN232_10840, cie:AN232_24605, cfd:CFNIH1_11835, cfi:Celf_0311